2-deoxy-D-ribose 1-phosphate degradation in Alteribacillus bidgolensis

Class: Carbohydrate degradation. Proteins placed by automatic annotation (unreviewed entries).

Sub-pathway: D-glyceraldehyde 3-phosphate and acetaldehyde from 2-deoxy-alpha-D-ribose 1-phosphate
Step 2 of 2: deoxyribose-phosphate aldolase (EC 4.1.2.4). Genes: deoC (SAMN05216352_11349, A0A1G8NZ00)
  2-deoxy-D-ribose 5-phosphate = D-glyceraldehyde 3-phosphate + acetaldehyde [RHEA:12821]
